One subsystem of 2792979.9 (emmamglass/bacterialvaginosis_interactions), a genome-scale metabolic model of Gardnerella swidsinskii: 3 reactions and 3 genes.
The model file names no subsystems; reactions are grouped by the subsystem or pathway that their identifiers have in BiGG, VMH, KEGG or MetaCyc, so a group may be only a fragment of its pathway.
The model names genes by KEGG entries, such as gva:HMPREF0424_1043. These are probably homologs, not this organism's own genes.

reaction | equation | compartment | EC | gene rule | PMID
Acetolactate Synthase | Pyruvate + H+ + 2-Oxobutyrate ⇌ CO2 + 2-Aceto-2-hydroxybutanoate | cytosol | 2.2.1.6 | gva:HMPREF0424_1043 | -
(S)-2-acetolactate pyruvate-lyase (carboxylating) | 2 Pyruvate + H+ → CO2 + (2S)-2-hydroxy-2-methyl-3-oxobutanoate | cytosol | 2.2.1.6, 4.1.3.18 | gva:HMPREF0424_1043 | -
Valine--Pyruvate Aminotransferase | L-Valine + Pyruvate ⇌ 3-Methyl-2-oxobutanoate + L-Alanine | cytosol | 2.6.1.66 | gva:HMPREF0424_0819 or gva:HMPREF0424_1311 | -

Genes: gva:HMPREF0424_1043, gva:HMPREF0424_0819, gva:HMPREF0424_1311

Subsystem: Valine, leucine and isoleucine biosynthesis